Organism: Homo sapiens

Components:
TBC1D8B (TBC1 domain family member 8B, UniProt Q0IIM8)
DDX60 (Probable ATP-dependent RNA helicase DDX60, UniProt Q8IY21)
NXPE3 (NXPE family member 3, UniProt Q969Y0)
DNAJC1 (DnaJ homolog subfamily C member 1, UniProt Q96KC8)
KIAA1586 (E3 SUMO-protein ligase KIAA1586, UniProt Q9HCI6)
CLEC2D (C-type lectin domain family 2 member D, UniProt Q9UHP7)

hu.MAP: huMAP3_12586.1
Evidence: machine learning method evidence used in automatic assertion (ECO:0008004)

Complex: Predicted complex CLEC2D-DDX60-DNAJC1-KIAA1586 and others
Complex Portal accession: CPX-14104